Organism: Trichinella zimbabwensis. Proteins placed by automatic annotation (unreviewed entries).

Sub-pathway: alpha-D-mannose 1-phosphate from D-fructose 6-phosphate
Step 1 of 2: mannose-6-phosphate isomerase (EC 5.3.1.8). Genes: MPI (T11_14898, A0A0V1H9A0)
  D-mannose 6-phosphate = D-fructose 6-phosphate [RHEA:12356]
Step 2 of 2: phosphomannomutase (EC 5.4.2.8). Genes: F52B11.2 (T11_15098, A0A0V1I3R2)
  alpha-D-mannose 1-phosphate = D-mannose 6-phosphate [RHEA:11140]

Not placed at a step:
Other members. Genes: gmppb (T11_7607, A0A0V1HN57)

Pathway: GDP-alpha-D-mannose biosynthesis (nucleotide-sugar biosynthesis) in Trichinella zimbabwensis.
